AGORA2 Fusobacterium nucleatum subsp vincentii ATCC 49256: Lipopolysaccharide biosynthesis
Organism: Fusobacterium nucleatum subsp vincentii ATCC 49256
31 reactions and 16 genes.

- D-Arabinose 5-phosphate + H2O + Phosphoenolpyruvate ⇌ 3-Deoxy-D-manno-octulosonate 8-phosphate + phosphate in the cytosol. 3-deoxy-D-manno-octulosonic-acid 8-phosphate synthease, reversible (EC 2.5.1.55), encoded by Fusobacterium_nucleatum_subsp_vincentii_ATCC_49256.RAST.CDS.864.
- H2O + 3-Deoxy-D-manno-octulosonate 8-phosphate → 3-Deoxy-D-manno-2-octulosonate + phosphate in the cytosol. 3-deoxy-manno-octulosonate-8-phosphatase (EC 3.1.3.45), encoded by Fusobacterium_nucleatum_subsp_vincentii_ATCC_49256.RAST.CDS.1504.
- CTP + 3-Deoxy-D-manno-2-octulosonate → CMP-3-deoxy-D-manno-octulosonate + Diphosphate in the cytosol. 3-deoxy-manno-octulosonate cytidylyltransferase (EC 2.7.7.38), encoded by Fusobacterium_nucleatum_subsp_vincentii_ATCC_49256.RAST.CDS.333.
- CMP-3-deoxy-D-manno-octulosonate + KDO-lipid IV(A) ⇌ CMP + H+ + KDO(2)-lipid IV(A) in the cytosol. 3-deoxy-D-manno-octulosonic acid transferase (EC 2.4.99.13), no gene assigned.
- Dodecanoyl-ACP (n-C12:0ACP) + KDO(2)-lipid IV(A) → acyl carrier protein + KDO(2)-lipid IV(A) with laurate in the cytosol. Endotoxin Synthesis (lauroyl transferase) (EC 2.3.1.-), encoded by Fusobacterium_nucleatum_subsp_vincentii_ATCC_49256.RAST.CDS.1371.
- KDO(2)-lipid IV(A) with laurate + Myristoyl-ACP (n-C14:0ACP) → acyl carrier protein + KDO(2)-lipid (A) in the cytosol. Endotoxin Synthesis (myristoyl transferase) (EC 2.3.1.-), no gene assigned.
- ADP-L-glycero-D-manno-heptose + KDO(2)-lipid (A) → ADP + H+ + heptosyl-kdo2-lipidA in the cytosol. heptosyltransferase I (LPS core synthesis) (EC 2.4.1.-), no gene assigned.
- ADP-L-glycero-D-manno-heptose + heptosyl-kdo2-lipidA → ADP + H+ + heptosyl-heptosyl-kdo2-lipidA in the cytosol. heptosyltransferase II (LPS core synthesis) (EC 2.4.1.-), encoded by Fusobacterium_nucleatum_subsp_vincentii_ATCC_49256.RAST.CDS.1133 or Fusobacterium_nucleatum_subsp_vincentii_ATCC_49256.RAST.CDS.1136.
- ATP + heptosyl-heptosyl-kdo2-lipidA → ADP + H+ + phospho-heptosyl-heptosyl-kdo2-lipidA in the cytosol. LPS heptose kinase I (LPS core synthesis) (EC 2.7.1.166), no gene assigned.
- ADP-L-glycero-D-manno-heptose + phospho-heptosyl-heptosyl-kdo2-lipidA → ADP + H+ + heptosyl-phospho-heptosyl-heptosyl-kdo2-lipidA in the cytosol. heptosyltransferase III (LPS core synthesis) (EC 2.4.1.-), no gene assigned.
- ATP + heptosyl-phospho-heptosyl-heptosyl-kdo2-lipidA → ADP + H+ + phospho-heptosyl-phospho-heptosyl-heptosyl-kdo2-lipidA in the cytosol. LPS heptose kinase II (LPS core synthesis) (EC 2.7.1.167), encoded by Fusobacterium_nucleatum_subsp_vincentii_ATCC_49256.RAST.CDS.1134 or Fusobacterium_nucleatum_subsp_vincentii_ATCC_49256.RAST.CDS.1287.
- CMP-3-deoxy-D-manno-octulosonate + phospho-heptosyl-phospho-heptosyl-heptosyl-kdo2-lipidA → CMP + H+ + kdo-phospho-heptosyl-phospho-heptosyl-heptosyl-kdo2-lipidA in the cytosol. 3-deoxy-D-manno-octulosonic acid transferase III (LPS core biosynthesis) (EC 2.4.99.12), no gene assigned.
- dTDP-L-rhamnose + kdo-phospho-heptosyl-phospho-heptosyl-heptosyl-kdo2-lipidA → dTDP + H+ + inner core oligosaccharide lipid A (E coli) in the cytosol. rhamnosyltransferase I (LPS core biosynthesis) (EC 2.4.1.-), no gene assigned.
- inner core oligosaccharide lipid A (E coli) + UDPglucose → glucosyl-inner core oligosaccharide lipid A + H+ + UDP in the cytosol. glucosyltransferase I (LPS core synthesis) (EC 2.4.1.-), no gene assigned.
- glucosyl-inner core oligosaccharide lipid A + UDPglucose → galactosyl-glucosyl-inner core oligosaccharide lipid A + H+ + UDP in the cytosol. galactosyltransferase I (LPS core synthesis) (EC 2.4.1.-), no gene assigned.
- galactosyl-glucosyl-inner core oligosaccharide lipid A + UDPglucose → glucosyl-galactosyl-glucosyl-inner core oligosaccharide lipid A + H+ + UDP in the cytosol. glucosyltransferase II (LPS core synthesis) (EC 2.4.1.-), no gene assigned.
- glucosyl-galactosyl-glucosyl-inner core oligosaccharide lipid A + UDPglucose → glucosyl-glucosyl-galactosyl-glucosyl-inner core oligosaccharide lipid A + H+ + UDP in the cytosol. glucosyltransferase III (LPS core synthesis) (EC 2.4.1.-), no gene assigned.
- ADP-L-glycero-D-manno-heptose + glucosyl-glucosyl-galactosyl-glucosyl-inner core oligosaccharide lipid A → ADP + core oligosaccharide lipid A + H+ in the cytosol. heptosyltransferase IV (LPS core synthesis) (EC 2.4.1.56), no gene assigned.
- CMP-3-deoxy-D-manno-octulosonate + 2,3,23-Tetrakis(beta-hydroxymyristoyl)-D-glucosaminyl-1,6-beta-D-glucosamine 1,4-bisphosphate → CMP + H+ + KDO-lipid IV(A) in the cytosol. 3-deoxy-D-manno-octulosonic acid transferase (EC 2.4.99.12), no gene assigned.
- D-Arabinose + Pyruvate → 3-Deoxy-D-manno-2-octulosonate in the cytosol. 3-Deoxy-D-manno-octulosonate synthase (EC 4.1.2.23), no gene assigned.
- Sedoheptulose 7-phosphate ⇌ D-Glycero-D-manno-heptose 7-phosphate in the cytosol. sedoheptulose 7-phosphate isomerase (reversible) (EC 5.3.1.-), no gene assigned.
- ATP + D-Glycero-D-manno-heptose 7-phosphate → ADP + D-Glycero-D-manno-heptose 1,7-bisphosphate + H+ in the cytosol. D-glycero-D-manno-heptose 7-phosphate kinase (EC 2.7.1.167, 2.7.7.70), no gene assigned.
- D-Glycero-D-manno-heptose 1,7-bisphosphate + H2O → D-Glycero-D-manno-heptose 1-phosphate + phosphate in the cytosol. D-glycero-D-manno-heptose 1,7-bisphosphate phosphatase (EC 3.1.3.82, 3.1.3.83), no gene assigned.
- ATP + D-Glycero-D-manno-heptose 1-phosphate + H+ → ADP-D-glycero-D-manno-heptose + Diphosphate in the cytosol. D-glycero-D-manno-hepose 1-phosphate adenyltransferase (EC 2.7.1.167, 2.7.7.70), no gene assigned.
- ADP-D-glycero-D-manno-heptose → ADP-L-glycero-D-manno-heptose in the cytosol. ADP-D-glycero-D-manno-heptose epimerase (EC 5.1.3.20), encoded by Fusobacterium_nucleatum_subsp_vincentii_ATCC_49256.RAST.CDS.949 or Fusobacterium_nucleatum_subsp_vincentii_ATCC_49256.RAST.CDS.948.
- dTDP-4-dehydro-6-deoxy-L-mannose(2-) + H+ + NADPH ⇌ dTDP-L-rhamnose + NADP+ in the cytosol. dTDP-4-dehydrorhamnose reductase, reversible (EC 1.1.1.133), encoded by Fusobacterium_nucleatum_subsp_vincentii_ATCC_49256.RAST.CDS.694.
- H2O + UDP-3-O-(3-hydroxytetradecanoyl)-N-acetylglucosamine → Acetate + UDP-3-O-(3-hydroxytetradecanoyl)-D-glucosamine in the cytosol. UDP-3-O-acetylglucosamine deacetylase (EC 3.5.1.108), encoded by Fusobacterium_nucleatum_subsp_vincentii_ATCC_49256.RAST.CDS.535.
- (R)-3-Hydroxytetradecanoyl-[acyl-carrier protein] + UDP-3-O-(3-hydroxytetradecanoyl)-D-glucosamine → acyl carrier protein + H+ + UDP-2,3-bis(3-hydroxytetradecanoyl)glucosamine in the cytosol. UDP-3-O-(3-hydroxymyristoyl)glucosamine acyltransferase (EC 2.3.1.191), encoded by Fusobacterium_nucleatum_subsp_vincentii_ATCC_49256.RAST.CDS.2078.
- 2,3-Bis(3-hydroxytetradecanoyl)-beta-D-glucosaminyl 1-phosphate + UDP-2,3-bis(3-hydroxytetradecanoyl)glucosamine → H+ + Lipid A Disaccharide + UDP in the cytosol. Lipid A disaccaride synthase (EC 2.4.1.182), encoded by Fusobacterium_nucleatum_subsp_vincentii_ATCC_49256.RAST.CDS.1966 or Fusobacterium_nucleatum_subsp_vincentii_ATCC_49256.RAST.CDS.989.
- ATP + Lipid A Disaccharide → ADP + H+ + 2,3,23-Tetrakis(beta-hydroxymyristoyl)-D-glucosaminyl-1,6-beta-D-glucosamine 1,4-bisphosphate in the cytosol. Tetraacyldisaccharide 4kinase (EC 2.7.1.130), encoded by Fusobacterium_nucleatum_subsp_vincentii_ATCC_49256.RAST.CDS.1582.
- H2O + UDP-2,3-bis(3-hydroxytetradecanoyl)glucosamine → 2 H+ + 2,3-Bis(3-hydroxytetradecanoyl)-beta-D-glucosaminyl 1-phosphate + UMP in the cytosol. UDP-sugar hydrolase (EC 3.6.1.45), no gene assigned.